Primary bile acid biosynthesis in Qiania dongpingensis
Subsystem of 2763669.3 (emmamglass/ProbioticsAndWomensHealth), a genome-scale metabolic model of Qiania dongpingensis. It holds 4 reactions and 2 genes.
The model file names no subsystems; reactions are grouped by the subsystem or pathway that their identifiers have in BiGG, VMH, KEGG or MetaCyc, so a group may be only a fragment of its pathway.
The model names genes by KEGG entries, such as cbf:CLI_2250. These are probably homologs, not this organism's own genes.

1. Glycochenodeoxycholate amidohydrolase (rxn02795_c), EC 3.5.1.24
   Glycochenodeoxycholate + H2O ⇌ Glycine + Chenodiol  (cytosol)
   Genes: cbf:CLI_2250 or psyt:DSAG12_00399

2. Glycocholate amidohydrolase (rxn04068_c), EC 3.5.1.24
   Glycocholate + H2O ⇌ Cholate + Glycine  (cytosol)
   Genes: cbf:CLI_2250 or psyt:DSAG12_00399

3. Taurocholate amidohydrolase (rxn02015_c), EC 3.5.1.24
   Taurocholate + H2O ⇌ Taurine + Cholate  (cytosol)
   Genes: cbf:CLI_2250 or psyt:DSAG12_00399

4. chenodeoxycholoyltaurine amidohydrolase (rxn02796_c), EC 3.5.1.24, 3.5.1.74
   Taurochenodeoxycholate + H2O ⇌ Taurine + Chenodiol  (cytosol)
   Genes: cbf:CLI_2250 or psyt:DSAG12_00399

Genes: cbf:CLI_2250, psyt:DSAG12_00399